A KEGG organism pathway
Organism: Cyanidioschyzon merolae (Eukaryotes > Plants > Red algae > Bangiophyceae)
Derived from the reference map by orthology, which does not show that the pathway is active here.

## Genes
rpoB (CymeCp184): RNA polymerase beta subunit [K03043; EC 2.7.7.6]
rpoC (CymeCp185): RNA polymerase beta' chain [K03046; EC 2.7.7.6]
rpoA (CymeCp158): RNA polymerase alpha subunit [K03040; EC 2.7.7.6]
CYME_CMH117C: RNA polymerase II second largest subunit [K03010; EC 2.7.7.6]
CYME_CMR224C: RNA polymerase II largest subunit [K03006; EC 2.7.7.6]
CYME_CMP043C: RNA polymerase II third large subunit [K03011]
CYME_CMP008C: RNA polymerase II subunit [K03008]
CYME_CMT583C: RNA polymerase II subunit [K03012]
CYME_CMD026C: RNA polymerase II subunit G [K03015]
CYME_CMG169C: probable RNA polymerase II subunit I [K03017]
CYME_CME101C: RNA polymerase III second largest subunit [K03021; EC 2.7.7.6]
CYME_CMG179C: RNA polymerase III largest subunit [K03018; EC 2.7.7.6]
CYME_CMR197C: RNA polymerase I, III common subunit [K03020]
CYME_CMK059C: RNA polymerase I, III common subunit [K03027]
CYME_CMB005C: RNA polymerase III subunit C34 [K03025]
CYME_CMO075C: RNA polymerase III subunit [K03022]
CYME_CMS114C: RNA polymerase I second largest subunit [K03002; EC 2.7.7.6]
CYME_CMK037C: RNA polymerase I largest subunit [K02999; EC 2.7.7.6]
CYME_CME024C: DNA-directed RNA polymerase I subunit [K03000]
CYME_CMR232C: RNA polymerase I, II, III common subunit [K03013]
CYME_CMH017C: RNA polymerase I, II, III common subunit [K03014]
CYME_CMT451C: RNA polymerase I, II, III common subunit [K03016]
CYME_CMC191C: DNA-directed RNA polymerase subunit CX [K03009]
CYME_CMQ056C: RNA polymerase I, II, III common subunit [K03007]

The pathway described above: RNA polymerase - Cyanidioschyzon merolae
KEGG pathway cme03020
Class: Genetic Information Processing > Transcription
